Pathway: Arginine biosynthesis - Flavihumibacter rivuli
KEGG pathway flv00220
Organism: Flavihumibacter rivuli (Prokaryotes > Bacteria > Bacteroidota > Flavihumibacter)
The steps and any description are KEGG's general ones. This genome's genes are matched to them by orthology.
Only part of this genome's gene assignments is listed here.
Class: Metabolism > Amino acid metabolism

Ornithine biosynthesis, glutamate => ornithine (module M00028, partly present)
1) L-Glutamate => N-Acetyl-L-glutamate. Reaction R00259.
2) N-Acetyl-L-glutamate => N-Acetyl-L-glutamate 5-phosphate. ATP + N-Acetyl-L-glutamate <=> ADP + N-Acetyl-L-glutamate 5-phosphate (R02649, EC 2.7.2.8). Catalysed by acetylglutamate kinase: argB (KJS94_01875).
3) N-Acetyl-L-glutamate 5-phosphate => N-Acetyl-L-glutamate 5-semialdehyde. N-Acetyl-L-glutamate 5-semialdehyde + Orthophosphate + NADP+ <=> N-Acetyl-L-glutamate 5-phosphate + NADPH + H+ (R03443, EC 1.2.1.38). Catalysed by N-acetyl-gamma-glutamyl-phosphate reductase: argC (KJS94_01860).
4) N-Acetyl-L-glutamate 5-semialdehyde => N-Acetylornithine. Reaction R02283.
5) N-Acetylornithine => L-Ornithine. N-Acetylornithine + H2O <=> Acetate + L-Ornithine (R00669, EC 3.5.1.16). Catalysed by acetylornithine deacetylase: KJS94_01880.

Ornithine-ammonia cycle (module M00978, partly present)
1) Ammonia => L-Glutamine. ATP + L-Glutamate + Ammonia <=> ADP + Orthophosphate + L-Glutamine (R00253, EC 6.3.1.2). Catalysed by glutamine synthetase: KJS94_07700.
2) L-Glutamine => Carbamoyl phosphate. 2 ATP + L-Glutamine + HCO3- + H2O <=> 2 ADP + Orthophosphate + L-Glutamate + Carbamoyl phosphate (R00575, EC 6.3.5.5). Catalysed by carbamoyl-phosphate synthase large subunit: carB (KJS94_10835); carbamoyl-phosphate synthase small subunit: carA (KJS94_03535).
3) Carbamoyl phosphate => L-Citrulline. Reaction R01398.
4) L-Citrulline => N-(L-Arginino)succinate. Reaction R01954.
5) N-(L-Arginino)succinate => L-Arginine. N-(L-Arginino)succinate <=> Fumarate + L-Arginine (R01086, EC 4.3.2.1). Catalysed by argininosuccinate lyase: argH (KJS94_01885).
6) L-Arginine => CO2 + Ammonia. Reaction R13308.

Further reactions
  N-Acetyl-L-citrulline => L-Citrulline. N-Acetyl-L-citrulline + H2O <=> Acetate + L-Citrulline (R09107, EC 3.5.1.16). Catalysed by acetylornithine deacetylase: KJS94_01880.
  L-Arginine => L-Ornithine + Urea. L-Arginine + H2O <=> L-Ornithine + Urea (R00551, EC 3.5.3.1). Catalysed by arginase: KJS94_04260.
  L-Glutamine => Ammonia. L-Glutamine + H2O <=> L-Glutamate + Ammonia (R00256, EC 3.5.1.2, 6.3.5.5). Catalysed by glutaminase: glsA (KJS94_07800); carbamoyl-phosphate synthase large subunit: carB; carbamoyl-phosphate synthase small subunit: carA; phosphoribosylformylglycinamidine synthase subunit PurQ / glutaminase: purQ (KJS94_18095).
  2-Oxoglutarate => L-Glutamate. L-Aspartate + 2-Oxoglutarate <=> Oxaloacetate + L-Glutamate (R00355, EC 2.6.1.1). Catalysed by aspartate aminotransferase: KJS94_01225, KJS94_07095, KJS94_14045.
